One subsystem of EMBL GEMs Sphingomonas azotifigens NBRC 15497, a genome-scale metabolic model of Sphingomonas azotifigens NBRC 15497: 26 reactions and 10 genes.
The model file names no subsystems; reactions are grouped by the subsystem or pathway that their identifiers have in BiGG, VMH, KEGG or MetaCyc, so a group may be only a fragment of its pathway.

- 3,4-Dihydroxy-trans-cinnamate [extracellular space] <=> 3,4-Dihydroxy-trans-cinnamate [periplasm]. DHCINM transport via diffusion  extracellular to periplasm, no gene assigned.
- 3-Oxoadipate [extracellular space] <=> 3-Oxoadipate [periplasm]. 3OXOADPt LPAREN ex RPAREN, no gene assigned.
- Arsenate [extracellular space] <=> Arsenate [periplasm]. Arsenate transporter (extracellular to periplasm), no gene assigned.
- Benzyl alcohol [periplasm] <=> Benzyl alcohol [extracellular space]. Benzyl alcohol transport via diffusion (extraorganism to periplasm), no gene assigned.
- Benzoate [extracellular space] <=> Benzoate [periplasm]. Benzoate transport via diffusion (extracellular to periplasm), no gene assigned.
- Dodecanoate (n-C12:0) [extracellular space] => Dodecanoate (n-C12:0) [periplasm]. Fatty acid (dodecanoate) transport via facilitated irreversible diffusion (extracellular to periplasm), encoded by WP_084580212.1.
- Fe-enterobactin [extracellular space] + H+ [periplasm] => H+ [cytosol] + Fe-enterobactin [periplasm]. Fe-enterobactin transport via ton system (extracellular), encoded by WP_064310970.1 and WP_084579143.1 and WP_084579201.1 and WP_084583087.1.
- Ferulate [extracellular space] <=> Ferulate [periplasm]. Ferulate transport via diffusion  extracellular to periplasm, no gene assigned.
- Guanine [extracellular space] <=> Guanine [periplasm]. Guanine transport via diffusion (extracellular to periplasm), no gene assigned.
- Hexadecanoate (n-C16:0) [extracellular space] => Hexadecanoate (n-C16:0) [periplasm]. Hexadecanoate transport via facilitated irreversible diffusion (extracellular to periplasm), encoded by WP_084580212.1.
- Hexadecenoate (n-C16:1) [extracellular space] => Hexadecenoate (n-C16:1) [periplasm]. Hexadecenoate transport via facilitated irreversible diffusion (extracellular to periplasm), encoded by WP_084580212.1.
- 4-Hydroxyphenylacetate [extracellular space] <=> 4-Hydroxyphenylacetate [periplasm]. 4-hydroxyphenylacetate transport via diffusion (extracellular to periplasm), encoded by WP_084582679.1.
- Isobutyrate [extracellular space] <=> Isobutyrate [periplasm]. Isobutyrate transport via diffusion (extracellular to periplasm), no gene assigned.
- M-Xylene [extracellular space] <=> M-Xylene [periplasm]. Xylt1, no gene assigned.
- Octadecanoate (n-C18:0) [extracellular space] => Octadecanoate (n-C18:0) [periplasm]. Octadecanoate transport via facilitated irreversible diffusion (extracellular to periplasm), encoded by WP_084580212.1.
- Octadecenoate (n-C18:1) [extracellular space] => Octadecenoate (n-C18:1) [periplasm]. Octadecenoate (n-C18:1) transport via facilitated irreversible diffusion (extracellular to periplasm), encoded by WP_084580212.1.
- H+ [periplasm] + Salmochelin-S4-Fe-III [extracellular space] => H+ [cytosol] + Salmochelin-S4-Fe-III [periplasm]. Salmochelin S4 Fe III transport via ton system extracellular, no gene assigned.
- Trans 4 Hydroxycinnamate [extracellular space] <=> Trans 4 Hydroxycinnamate [periplasm]. T4HCINNM transport via diffusion  extracellular to periplasm, no gene assigned.
- Tetradecanoate (n-C14:0) [extracellular space] => Tetradecanoate (n-C14:0) [periplasm]. Tetradecanoate transport via facilitated irreversible diffusion (extracellular to periplasm), encoded by WP_084580212.1.
- Tetradecenoate (n-C14:1) [extracellular space] => Tetradecenoate (n-C14:1) [periplasm]. Tetradecenoate transport via facilitated irreversible diffusion (extracellular to periplasm), encoded by WP_084580212.1.
- Vanillin [extracellular space] <=> Vanillin [periplasm]. Vanillin transport via diffusion  extracellular to periplasm, no gene assigned.
- Vanillate [extracellular space] <=> Vanillate [periplasm]. Vanillate transport via diffusion  extracellular to periplasm, no gene assigned.
- Novobiocin [extracellular space] <=> Novobiocin [periplasm]. Novobiocin transport via diffusion (extracellular to periplasm), spontaneous (no gene).
- H+ [periplasm] + Novobiocin [periplasm] => H+ [cytosol] + Novobiocin [extracellular space]. Novobiocin transport via TolC system, encoded by (WP_084579925.1 and WP_084582594.1 and WP_084582595.1) or (WP_084579925.1 and WP_084582594.1 and WP_084584548.1).
- Rifampin [extracellular space] <=> Rifampin [periplasm]. Rifampin transport via diffusion (extracellular to periplasm), spontaneous (no gene).
- H+ [periplasm] + Rifampin [periplasm] => H+ [cytosol] + Rifampin [extracellular space]. Rifampin transport via TolC system, encoded by (WP_084579925.1 and WP_084582594.1 and WP_084582595.1) or (WP_084579925.1 and WP_084582594.1 and WP_084584548.1).

Subsystem: Transport, Outer Membrane